Organism: Populus trichocarpa
Source: PlantRegMap
Method: promoter motif matches that lie in conserved elements or pass the FunTFBS conservation filter

Targets with a functional binding site (FunTFBS) (8):
Potri.002G024000, Potri.004G119400, Potri.T010200, Potri.006G204200, Potri.008G186800, Potri.011G138100, Potri.014G010100, Potri.001G274500

Targets with a motif in a conserved element (113):
Potri.001G005200, Potri.001G031400, Potri.001G056400, Potri.001G100100, Potri.001G107200, Potri.001G200100, Potri.001G247400, Potri.001G279400, Potri.001G286400, Potri.001G299800, Potri.001G334500, Potri.001G339700, Potri.001G404100, Potri.001G405300, Potri.001G408000, Potri.002G006300, Potri.002G023100, Potri.002G090400, Potri.002G106400, Potri.002G121700, Potri.002G196200, Potri.003G064400, Potri.003G184100, Potri.004G001700, Potri.004G014300,
Potri.004G049400, Potri.004G069500, Potri.004G125500, Potri.004G126700, Potri.004G210200, Potri.005G024200, Potri.005G084400, Potri.005G092200, Potri.005G131300, Potri.005G147300, Potri.005G175900, Potri.005G186600, Potri.005G190800, Potri.005G198200, Potri.005G202200, Potri.005G219200, Potri.005G255300, Potri.006G062300, Potri.006G073800, Potri.006G081500, Potri.006G188700, Potri.006G216000, Potri.006G222600, Potri.006G259800, Potri.006G268000,
Potri.007G050300, Potri.007G072100, Potri.007G082400, Potri.007G114700, Potri.008G058200, Potri.008G074300, Potri.008G101200, Potri.008G111000, Potri.008G126800, Potri.008G138600, Potri.008G152900, Potri.008G173400, Potri.008G221600, Potri.008G225900, Potri.009G074200, Potri.009G111700, Potri.009G123400, Potri.009G124900, Potri.009G164600, Potri.010G006600, Potri.011G001100, Potri.011G006600, Potri.011G027000, Potri.011G043800, Potri.011G058800,
Potri.011G077600, Potri.011G091900, Potri.012G005800, Potri.012G032900, Potri.012G101000, Potri.013G014900, Potri.013G028700, Potri.013G033700, Potri.013G066400, Potri.013G128300, Potri.013G128400, Potri.014G023000, Potri.014G055300, Potri.014G089100, Potri.014G096500, Potri.014G097000, Potri.014G120800, Potri.014G128800, Potri.015G022100, Potri.015G072300, Potri.015G089400, Potri.015G093000, Potri.015G146400, Potri.016G015900, Potri.016G025000,
Potri.016G035000, Potri.017G021900, Potri.017G033500, Potri.017G082500, Potri.018G029400, Potri.018G085400, Potri.018G085600, Potri.018G111500, Potri.019G082000, Potri.019G103900, Potri.T030500, Potri.T126200, Potri.T162800

Regulon: Potri.008G031800 targets
